Other glycan degradation - Gimesia alba
KEGG pathway gaz00511
Organism: Gimesia alba (Prokaryotes > Bacteria > Planctomycetota > Gimesia)
Derived from the reference map by orthology, which does not show that the pathway is active here.
Only part of this genome's gene assignments is listed here.
Class: Metabolism > Glycan biosynthesis and metabolism

[Genes]
  nedA_2 (Pan241w_24290): sialidase-1 [K01186; EC 3.2.1.18]
  nedA_3 (Pan241w_27030): sialidase-1 [K01186; EC 3.2.1.18]
